Pyruvate fermentation in Mageeibacillus indolicus UPII9-5

Class: Fermentation. Proteins placed by automatic annotation (unreviewed entries).

Sub-pathway: formate from pyruvate
Step 1 of 1: formate C-acetyltransferase (EC 2.3.1.54). Genes: pflB (HMPREF0868_0894, D3R200)
  formate + acetyl-CoA = pyruvate + CoA [RHEA:11844]
